Target: MSMB
Organism: Homo sapiens
Evidence: text mining, prediction, high-throughput screens or automatic expansion of pathway diagrams; not curated as such by hand
Identifier: P08118
Protein name: Beta-microseminoprotein

Text-mined or predicted regulation:
ESR1 (Estrogen receptor) regulates transcription of MSMB [ENCODE-proximal, HTRIdb, PAZAR, DoRothEA confidence D; PMID 18414489]
Transcription factors without a cited paper, each regulates transcription of MSMB: CEBPA, FOS, HNF4A, TFAP2C [PAZAR, DoRothEA confidence D]; FOXA1 [ARACNe-GTEx, PAZAR, DoRothEA confidence D]; FOXA2 [ENCODE-proximal]